A KEGG organism pathway
Organism: Apilactobacillus apinorum (Prokaryotes > Bacteria > Bacilli > Apilactobacillus)
Derived from the reference map by orthology, which does not show that the pathway is active here.

Reactions:
* Pyruvate => (S)-2-Acetolactate. (S)-2-Acetolactate + CO2 <=> 2 Pyruvate (R00226, EC 2.2.1.6). Catalysed by acetolactate synthase I/II/III large subunit: AAPFHON13_12930.
* 2-Oxobutanoate => (S)-2-Aceto-2-hydroxybutanoate. Pyruvate + 2-Oxobutanoate <=> (S)-2-Aceto-2-hydroxybutanoate + CO2 (R08648, EC 2.2.1.6). Catalysed by acetolactate synthase I/II/III large subunit: AAPFHON13_12930.

The pathway described above: Valine, leucine and isoleucine biosynthesis - Apilactobacillus apinorum
KEGG pathway aapn00290
Class: Metabolism > Amino acid metabolism
